# Mismatch repair - Candidatus Nanopelagicus limnae
KEGG pathway abam03430
Organism: Candidatus Nanopelagicus limnae (Prokaryotes > Bacteria > Actinomycetota > Nanopelagicus)
The steps and any description are KEGG's general ones. This genome's genes are matched to them by orthology.
Class: Genetic Information Processing > Replication and repair

## Genes
* pcrA (B1s21122_01075): DNA helicase II / ATP-dependent DNA helicase PcrA [K03657; EC 5.6.2.4]
* B1s21122_05345: DNA helicase II / ATP-dependent DNA helicase PcrA [K03657; EC 5.6.2.4]
* B1s21122_05360: DNA helicase II / ATP-dependent DNA helicase PcrA [K03657; EC 5.6.2.4]
* B1s21122_00240: single-strand DNA-binding protein [K03111]
* B1s21122_03750: DNA polymerase III subunit alpha [K02337; EC 2.7.7.7]
* B1s21122_00010: DNA polymerase III subunit beta [K02338; EC 2.7.7.7]
* B1s21122_06045: DNA polymerase III subunit gamma/tau [K02343; EC 2.7.7.7]
* holA (B1s21122_04220): DNA polymerase III subunit delta [K02340; EC 2.7.7.7]
* holB (B1s21122_00350): DNA polymerase III subunit delta' [K02341; EC 2.7.7.7]
* B1s21122_02230: DNA polymerase III subunit epsilon [K02342; EC 2.7.7.7]
* B1s21122_02805: DNA polymerase III subunit epsilon [K02342; EC 2.7.7.7]
* B1s21122_02060: DNA ligase (NAD+) [K01972; EC 6.5.1.2]
